UDP-N-acetyl-alpha-D-glucosamine biosynthesis in Helcococcus kunzii ATCC 51366

Class: Nucleotide-sugar biosynthesis. Proteins placed by automatic annotation (unreviewed entries).

Sub-pathway: UDP-N-acetyl-alpha-D-glucosamine from N-acetyl-alpha-D-glucosamine 1-phosphate
Step 1 of 1: UDP-N-acetylglucosamine diphosphorylase (EC 2.7.7.23); glucosamine-1-phosphate N-acetyltransferase (EC 2.3.1.157). Genes: glmU (HMPREF9709_00570, H3NMK9)
  N-acetyl-alpha-D-glucosamine 1-phosphate + UTP + H(+) = UDP-N-acetyl-alpha-D-glucosamine + diphosphate [RHEA:13509]
  alpha-D-glucosamine 1-phosphate + acetyl-CoA = N-acetyl-alpha-D-glucosamine 1-phosphate + CoA + H(+) [RHEA:13725]
